AGORA2 Clostridium scindens ATCC 35704: Glutamate metabolism
Organism: Clostridium scindens ATCC 35704
7 reactions and 13 genes.

- D-Glutamate <-> L-glutamate in the cytosol. glutamate racemase (EC 5.1.1.3), encoded by 411468.9.2891.peg.
- ATP + L-glutamate + Ammonium -> ADP + L-glutamine + H+ + phosphate in the cytosol. Glutamine Synthetase (EC 6.3.1.2), encoded by 411468.9.2483_19.peg or 411468.9.3518_18.peg.
- 2 L-glutamate + NADP+ <-> 2-Oxoglutarate + L-glutamine + H+ + NADPH in the cytosol. L-Glutamate:NADP+ oxidoreductase (transaminating) (EC 1.4.1.13), encoded by (411468.9.peg.1286 and 411468.9.peg.238 and 411468.9.peg.239 and 411468.9.peg.2781) or (411468.9.peg.1286 and 411468.9.peg.2781) or (411468.9.peg.238 and 411468.9.peg.239).
- L-glutamate + H2O + NADP+ <-> 2-Oxoglutarate + H+ + NADPH + Ammonium in the cytosol. glutamate dehydrogenase (NADP) (EC 1.4.1.4), encoded by 411468.9.1048.peg or 411468.9.381_8.peg.
- 2-Oxoglutarate + L-glutamine + H+ + NADH -> 2 L-glutamate + NAD+ in the cytosol. glutamate synthase (NADH2) (EC 1.4.1.13), encoded by 411468.9.1286_1.peg or 411468.9.238_1.peg or 411468.9.239_2.peg or 411468.9.2781_2.peg.
- L-glutamate + H2O + NAD+ -> 2-Oxoglutarate + H+ + NADH + Ammonium in the cytosol. glutamate dehydrogenase (NAD) (EC 1.4.1.4), encoded by 411468.9.1048.peg.
- 2-Oxoglutarate + L-glutamine + H+ + NADPH -> 2 L-glutamate + NADP+ in the cytosol. glutamate synthase (NADPH) (EC 1.4.1.13), encoded by (411468.9.peg.1286 or 411468.9.peg.238) and (411468.9.peg.239 or 411468.9.peg.2781).